One subsystem of Path2Models BMID000000142770, a genome-scale metabolic model of Francisella cf. novicida (strain Fx1): 12 reactions and 13 genes.
The model assigns no subsystems; reactions are grouped by the KEGG pathway of their KEGG reaction, so a group may be only a fragment of its pathway. Arrows are two-way because the pipeline did not curate directions.

1. R05146, EC 2.3.1.-
   (KDO)2-(lauroyl)-lipid IVA + holo-[acyl-carrier protein] <-> a dodecanoyl-[acp] + (KDO)2-lipid IVA  (intracellular)
   Genes: FNFX1_0061 or FNFX1_0062
   KEGG R05146

2. CMP-3-deoxy-D-manno-oct-2-ulosonate:(KDO)-lipid IVA 3-deoxy-D-manno-oct-2-ulosonate transferase, EC 2.4.99.13
   H(+) + CMP + (KDO)2-lipid IVA <-> (KDO)-lipid IVA + CMP-3-deoxy-D-manno-octulosonate  (intracellular)
   Genes: FNFX1_1506
   KEGG R05074, R06285

3. CTP:3-deoxy-D-manno-octulosonate cytidylyltransferase, EC 2.7.7.38
   H(+) + diphosphate(3-) + CMP-3-deoxy-D-manno-octulosonate <-> CTP(3-) + 3-deoxy-D-manno-octulosonate  (intracellular)
   Genes: FNFX1_0690
   KEGG R03351

4. 3-Deoxy-D-manno-octulosonate-8-phosphate 8-phosphohydrolase, EC 3.1.3.45
   phosphate + 3-deoxy-D-manno-octulosonate <-> 8-phosphonato-3-deoxy-D-manno-oct-2-ulosonate(3-) + H2O  (intracellular)
   Genes: FNFX1_0935
   KEGG R03350

5. phosphoenolpyruvate:D-arabinose-5-phosphate C-(1-carboxyvinyl)transferase (phosphate-hydrolysing, 2-carboxy-2-oxoethyl-forming), EC 2.5.1.55, 4.1.2.16
   D-arabinose 5-phosphate + H2O + phosphoenolpyruvate <-> 8-phosphonato-3-deoxy-D-manno-oct-2-ulosonate(3-) + phosphate  (intracellular)
   Genes: FNFX1_0604
   KEGG R03254

6. CMP-3-deoxy-D-manno-oct-2-ulosonate:lipid IVA 3-deoxy-D-manno-oct-2-ulosonate transferase, EC 2.4.99.12
   H(+) + (KDO)-lipid IVA + CMP <-> lipid IVA(4-) + CMP-3-deoxy-D-manno-octulosonate  (intracellular)
   Genes: FNFX1_1506
   KEGG R04658

7. ATP:2,3,2',3'-tetrakis(3-hydroxytetradecanoyl)-D-glucosaminyl-beta-D-1,6-glucosaminyl-alpha-phosphate 4-O'-phosphotransferase, EC 2.7.1.130
   H(+) + lipid IVA(4-) + ADP <-> lipid A disaccharide + ATP  (intracellular)
   Genes: FNFX1_1641
   KEGG R04657

8. UDP-2,3-bis(3-hydroxytetradecanoyl)glucosamine:2,3-bis-(3-hydroxytetradecanoyl)-alpha-D-glucosaminyl-1-phosphate 2,3-bis(3-hydroxytetradecanoyl)-glucosaminyltransferase, EC 2.4.1.182
   H(+) + lipid A disaccharide + UDP <-> UDP-2,3-bis(3-hydroxytetradecanoyl)-D-glucosamine(2-) + lipid X(2-)  (intracellular)
   Genes: FNFX1_1513
   KEGG R04606

9. UDP-2,3-bis[(3R)-3-hydroxymyristoyl]-alpha-D-glucosamine 2,3-bis[(3R)-3-hydroxymyristoyl]-beta-D-glucosaminyl 1-phosphate phosphohydrolase, EC 3.6.1.54
   2 H(+) + lipid X(2-) + UMP(2-) <-> UDP-2,3-bis(3-hydroxytetradecanoyl)-D-glucosamine(2-) + H2O  (intracellular)
   Genes: FNFX1_0517
   KEGG R04549

10. (3R)-3-hydroxymyristoyl-[acyl-carrier protein]:UDP-3-O-[(3R)-3-hydroxymyristoyl]-alpha-D-glucosamine N-acetyltransferase, EC 2.3.1.191
   UDP-2,3-bis(3-hydroxytetradecanoyl)-D-glucosamine(2-) + holo-[acyl-carrier protein] <-> (3R)-3-Hydroxytetradecanoyl-[acyl-carrier protein] + UDP-3-O-[(3R)-3-hydroxytetradecanoyl]-D-glucosamine(1-)  (intracellular)
   Genes: FNFX1_0198 or FNFX1_1516
   KEGG R04550

11. (R)-3-Hydroxytetradecanoly-[acyl-carrier-protein]:UDP-N-acetyl-glucosamine 3-O-(3-hydroxytetradecanoyl)transferase, EC 2.3.1.129
   UDP-3-O-[(3R)-3-hydroxytetradecanoyl]-N-acetyl-alpha-D-glucosamine + holo-[acyl-carrier protein] <-> (3R)-3-Hydroxytetradecanoyl-[acyl-carrier protein] + UDP-N-acetyl-alpha-D-glucosamine(2-)  (intracellular)
   Genes: FNFX1_1514
   KEGG R04567

12. UDP-3-O-[(3R)-3-hydroxymyristoyl]-N-acetylglucosamine amidohydrolase, EC 3.5.1.108
   H2O + UDP-3-O-[(3R)-3-hydroxytetradecanoyl]-N-acetyl-alpha-D-glucosamine <-> UDP-3-O-[(3R)-3-hydroxytetradecanoyl]-D-glucosamine(1-) + acetate  (intracellular)
   Genes: FNFX1_0161
   KEGG R04587

Genes: FNFX1_0690, FNFX1_0935, FNFX1_1641, FNFX1_1513, FNFX1_0061, FNFX1_0062, FNFX1_1506, FNFX1_0517, FNFX1_0604, FNFX1_0198, FNFX1_1516, FNFX1_0161, FNFX1_1514

Subsystem: Lipopolysaccharide biosynthesis